A KEGG organism pathway
Organism: Campylobacter concisus 13826 (Prokaryotes > Bacteria > Campylobacterota > Campylobacter)
Genes are placed on KEGG's reference pathway by orthology. The organism may not use every step.

[Reaction sequence 1]
1. L-Aspartate => 4-Phospho-L-aspartate. ATP + L-Aspartate <=> ADP + 4-Phospho-L-aspartate (R00480, EC 2.7.2.4). Catalysed by aspartate kinase: lysC (CCC13826_2018).
2. 4-Phospho-L-aspartate => L-Aspartate 4-semialdehyde. L-Aspartate 4-semialdehyde + Orthophosphate + NADP+ <=> 4-Phospho-L-aspartate + NADPH + H+ (R02291, EC 1.2.1.11). Catalysed by aspartate-semialdehyde dehydrogenase: asd (CCC13826_0847).
3. L-Aspartate 4-semialdehyde <=> L-Homoserine. L-Homoserine + NAD+ <=> L-Aspartate 4-semialdehyde + NADH + H+ (R01773, EC 1.1.1.3). Catalysed by homoserine dehydrogenase: hom (CCC13826_1144). Alternatively: L-Homoserine + NADP+ <=> L-Aspartate 4-semialdehyde + NADPH + H+ (R01775, EC 1.1.1.3). Catalysed by homoserine dehydrogenase: hom.
4. L-Homoserine => O-Phospho-L-homoserine. ATP + L-Homoserine <=> ADP + O-Phospho-L-homoserine (R01771, EC 2.7.1.39). Catalysed by homoserine kinase: thrB (CCC13826_1493).
5. O-Phospho-L-homoserine => L-Threonine. O-Phospho-L-homoserine + H2O <=> L-Threonine + Orthophosphate (R01466, EC 4.2.3.1). Catalysed by threonine synthase: CCC13826_1453, thrC (CCC13826_2052).

[Reaction sequence 2]
1. 3-Phospho-D-glycerate <=> 3-Phosphonooxypyruvate. 3-Phospho-D-glycerate + NAD+ <=> 3-Phosphonooxypyruvate + NADH + H+ (R01513, EC 1.1.1.95). Catalysed by D-3-phosphoglycerate dehydrogenase / 2-oxoglutarate reductase: serA (CCC13826_1569).
2. 3-Phosphonooxypyruvate <=> O-Phospho-L-serine. O-Phospho-L-serine + 2-Oxoglutarate <=> 3-Phosphonooxypyruvate + L-Glutamate (R04173, EC 2.6.1.52). Catalysed by phosphoserine aminotransferase: serC (CCC13826_1599).
3. O-Phospho-L-serine => L-Serine. O-Phospho-L-serine + H2O <=> L-Serine + Orthophosphate (R00582, EC 3.1.3.3). Catalysed by phosphoserine phosphatase: serB (CCC13826_1582).

[Further reactions]
  Glycine <=> L-Serine. 5,10-Methylenetetrahydrofolate + Glycine + H2O <=> Tetrahydrofolate + L-Serine (R00945, EC 2.1.2.1). Catalysed by glycine hydroxymethyltransferase: glyA (CCC13826_0226).
  L-Serine => Pyruvate. L-Serine <=> Pyruvate + Ammonia (R00220, EC 4.3.1.19). Catalysed by threonine dehydratase: ilvA (CCC13826_1403).
  L-Allothreonine => L-2-Amino-3-oxobutanoic acid. L-Allothreonine + NADP+ <=> L-2-Amino-3-oxobutanoic acid + NADPH + H+ (R10851, EC 1.1.1.381). Catalysed by 3-hydroxy acid dehydrogenase / malonic semialdehyde reductase: CCC13826_1406.
  L-Threonine => 2-Oxobutanoate. L-Threonine <=> 2-Oxobutanoate + Ammonia (R00996, EC 4.3.1.19). Catalysed by threonine dehydratase: ilvA.
  L-Serine => Phosphatidylserine. CDP-diacylglycerol + L-Serine <=> CMP + Phosphatidylserine (R01800, EC 2.7.8.8). Catalysed by CDP-diacylglycerol---serine O-phosphatidyltransferase: pssA (CCC13826_0439).
  L-Serine => L-Tryptophan. L-Serine + Indoleglycerol phosphate <=> L-Tryptophan + D-Glyceraldehyde 3-phosphate + H2O (R02722, EC 4.2.1.20). Catalysed by tryptophan synthase alpha chain: trpA (CCC13826_0973); tryptophan synthase beta chain: trpB (CCC13826_0972).
  D-Glycerate => 2-Phospho-D-glycerate. D-Glycerate + ATP <=> 2-Phospho-D-glycerate + ADP (R08572, EC 2.7.1.165). Catalysed by glycerate 2-kinase: garK (CCC13826_2189).
  2-Phospho-D-glycerate <=> 3-Phospho-D-glycerate (R01518, EC 5.4.2.12). Catalysed by 2,3-bisphosphoglycerate-independent phosphoglycerate mutase: pgm (CCC13826_0563).

Name of this pathway: Glycine, serine and threonine metabolism - Campylobacter concisus 13826
KEGG pathway cco00260
Class: Metabolism > Amino acid metabolism

[Modules complete in this genome]
  Serine biosynthesis, glycerate-3P => serine (M00020)
  Threonine biosynthesis, aspartate => homoserine => threonine (M00018)
